A KEGG organism pathway
Organism: Microbacterium caowuchunii (Prokaryotes > Bacteria > Actinomycetota > Microbacterium)
Genes are placed on KEGG's reference pathway by orthology. The organism may not use every step.

## Genes
F6J84_02985: tRNA-Met [K14230]
F6J84_05835: tRNA-Met [K14230]
F6J84_08455: tRNA-Ile [K14230]
F6J84_11980: tRNA-Met [K14230]
dnaK (F6J84_14695): molecular chaperone DnaK [K04043]
groL (F6J84_04165): chaperonin GroEL [K04077; EC 5.6.1.7]

The pathway described above: Integrated stress response (ISR) signaling pathway - Microbacterium caowuchunii
KEGG pathway mcaw04156
Class: Cellular Processes > Cell growth and death
